EMBL GEMs Caenibacillus caldisaponilyticus B157: Exchange and demand reactions
Organism: Caenibacillus caldisaponilyticus B157
159 reactions.

Boundary reactions, extracellular space, both ways: D-Glucose; H2O; Meso-2,6-Diaminoheptanedioate; 2-Dehydro-D-gluconate; H+; 2 Hydroxymethyl phenol; 2-Oxobutanoate; 2-Phosphoglycolate; L-Leucine; 3 Hydroxyphenylacetic acid; 3-Methylbutanoic acid; L-alanine-D-glutamate-meso-2,6-diaminoheptanedioate; 4-Aminobenzoate; 4-Hydroxybenzaldehyde; 4-Hydroxybenzoate; Chloride; 5-Methylthio-D-ribose; L-Arabinose; L Arabinitol; Acetoacetate; Acetaldehyde; Acetate; Choline; Phosphate; Riboflavin; Ammonium; Adenine; L-Malate; D-Alanyl-D-alanine; D-Alanine; L-Glutamine; Glycine; L-Serine; L-Threonine; L-Arginine; Cys-Gly; Maltose; Maltotriose; N-Acetyl-D-glucosamine(anhydrous)N-Acetylmuramic acid; D Arabinose; Fe3+; Arbutin; L-Lysine; Ornithine; L-Phenylalanine; Potassium; L-Proline; Cellobiose; Methanol; Alpha Methyl D glucoside; Beta Methylglucoside; Butanol; Butyrate (n-C4:0); Benzaldehyde; Benzoate; Calcium; 1,5-Diaminopentane; Choline sulfate; Citrate; Magnesium; Mn2+; Co2+; Zinc; Succinate; Formate; Oxalate; CO2; Cytosine; Cu2+; Cu+; O2; L-Glutamate; Decanoate (n-C10:0); D-Lactate; Dimethyl sulfide; Dimethyl sulfoxide; Deoxyribose; D-Serine; D-Galacturonate; Octadecanoate (n-C18:0); Ethanolamine; Ethanol; H2; Fe2+; Enterochelin; Fe-enterobactin; Folate; D-Fructose; Fumarate; D-Galactose; L-Galactonate; Galactitol; D-Glucuronate; Glycine betaine; Glycolate; Glycerol; Guanine; Hydrogen sulfide; Hexanesulfonate; L-Histidine; 4-Hydroxyphenylacetate; Hydroquinone; Hypoxanthine; Taurine; L-Isoleucine; Myo-Inositol; Lactose; L-alanine-L-glutamate; L-Lactate; Maltoheptaose; Two linked disacharide pentapeptide murein units (uncrosslinked, middle of chain); Two disacharide linked murein units, pentapeptide crosslinked tetrapeptide (A2pm->D-ala) (middle of chain); Two disacharide linked murein units, pentapeptide corsslinked tripeptide (A2pm->A2pm) (middle of chain); Three linked disacharide pentapeptide murein units (uncrosslinked, middle of chain); Three disacharide linked murein units (pentapeptide crosslinked tetrapeptide (A2pm->D-ala) tetrapeptide corsslinked tetrapeptide (A2pm->D-ala)) (middle of chain); Two disacharide linked murein units, tetrapeptide corsslinked tetrapeptide (A2pm->D-ala) (middle of chain); Three disacharide linked murein units (tetrapeptide crosslinked tetrapeptide (A2pm->D-ala) & tetrapeptide corsslinked tetrapeptide (A2pm->D-ala)) (middle of chain); Two linked disacharide pentapeptide and tetrapeptide murein units (uncrosslinked, middle of chain); Two linked disacharide tetrapeptide murein units (uncrosslinked, middle of chain); Two linked disacharide tetrapeptide and tripeptide murein units (uncrosslinked, middle of chain); Two linked disacharide pentapeptide and tripeptide murein units (uncrosslinked, middle of chain); Melibiose; D-Mannitol; Undecaprenyl-diphospho-N-acetylmuramoyl-(N-acetylglucosamine)-L-ala-D-glu-meso-2,6-diaminopimeloyl-D-ala-D-ala; Undecaprenyl diphosphate; Nitrite; N Ribosylnicotinamide C11H15N2O5; Nitrate; Undecaprenyl diphosphate galactose-rhamnose-mannose-abequose-acetyl; Octanoate (n-C8:0); L Ornithine; Phenylacetic acid; Phthiocerol dimycocerosate A (Mtb); (R)-Pantothenate; Propionate (n-C3:0); Putrescine; Pyridoxine; Pyruvate; Sulfate; L-Tryptophan; L-Tyrosine; L-Valine; Spermidine; Urea; D-Ribose; Salicin; D-Sorbitol; Sulfur; Thiamin; Toluene.
Boundary reactions, extracellular space, both ways: Trehalose; Undecaprenyl phosphate; Uracil; Xanthine; D-Xylose.
Boundary reactions, cytosol, leaves the system: 5'-deoxyribose; Heme O; Lipoate (protein bound); (2R,4S)-2-methyl-2,3,3,4-tetrahydroxytetrahydrofuran.